A KEGG organism pathway
Organism: Pyxicephalus adspersus (African bullfrog) (Eukaryotes > Animals > Amphibians > Anura)
Derived from the reference map by orthology, which does not show that the pathway is active here.
Only part of this genome's gene assignments is listed here.

[Interactions and regulation (reference wiring, genes placed by orthology)]
* CALML4/CALM2/CALM1 binds MYO3A/MYO3B.
* MYO3A/MYO3B binds ACTG1/140335847 [ACTB_G1].
* GNG13/140325970 [GNAQ] activates PLCB4 group (PLCB4, PLCB1, PLCB3, PLCB2).
* PLCB4 group activates Diacylglycerol and D-myo-Inositol 1,4,5-trisphosphate.
* Diacylglycerol activates PRKCA.
* PRKCA activates TRPC4 by phosphorylation.
* D-myo-Inositol 1,4,5-trisphosphate activates ITPR1.
* Arachidonate activates TRPC4.
* Calcium cation activates PRKCA.
* Calcium cation binds CALML4/CALM2/CALM1.
* Calcium cation acts indirectly on TRPC4.

[Genes]
* GRK3 (140333628): beta-adrenergic-receptor kinase [K00910; EC 2.7.11.15]
* CALML4 (140324561): calmodulin [K02183]
* CALM2 (140329451): calmodulin [K02183]
* CALM1 (140342581): calmodulin [K02183]
* PRKCA (140332860): classical protein kinase C alpha type [K02677; EC 2.7.11.13]
* CAMK2A (140323474): calcium/calmodulin-dependent protein kinase (CaM kinase) II [K04515; EC 2.7.11.17]
* 140324814: calcium/calmodulin-dependent protein kinase (CaM kinase) II [K04515; EC 2.7.11.17]
* CAMK2D (140326811): calcium/calmodulin-dependent protein kinase (CaM kinase) II [K04515; EC 2.7.11.17]
* CAMK2G (140340027): calcium/calmodulin-dependent protein kinase (CaM kinase) II [K04515; EC 2.7.11.17]
* GNG13 (140335101): guanine nucleotide-binding protein G(I)/G(S)/G(O) subunit gamma-13 [K04547]
* 140325970: guanine nucleotide-binding protein G(q) subunit alpha [K04634]
* ITPR1 (140336971): inositol 1,4,5-triphosphate receptor type 1 [K04958]
* TRPC4 (140325874): transient receptor potential cation channel subfamily C member 4 [K04967]
* ACTG1 (140325586): actin beta/gamma 1 [K05692]
* 140335847: actin beta/gamma 1 [K05692]
* PLCB4 (140329393): phosphatidylinositol phospholipase C, beta [K05858; EC 3.1.4.11]
* PLCB1 (140329396): phosphatidylinositol phospholipase C, beta [K05858; EC 3.1.4.11]
* PLCB3 (140337692): phosphatidylinositol phospholipase C, beta [K05858; EC 3.1.4.11]
* PLCB2 (140342615): phosphatidylinositol phospholipase C, beta [K05858; EC 3.1.4.11]
* MYO3A (140332114): myosin III [K08834; EC 2.7.11.1]
* MYO3B (140335582): myosin III [K08834; EC 2.7.11.1]
* DAGLB (140336124): sn1-specific diacylglycerol lipase [K13806; EC 3.1.1.116]
* DAGLA (140337904): sn1-specific diacylglycerol lipase [K13806; EC 3.1.1.116]
* PPEF2 (140326677): serine/threonine-protein phosphatase with EF-hands [K13807; EC 3.1.3.16]
* PPEF1 (140342006): serine/threonine-protein phosphatase with EF-hands [K13807; EC 3.1.3.16]

This pathway is Phototransduction - fly - Pyxicephalus adspersus (African bullfrog).
KEGG pathway pads04745
Class: Organismal Systems > Sensory system
